Tp2g27820 targets
Thellungiella parvula, PlantRegMap

Method: promoter motif matches that lie in conserved elements or pass the FunTFBS conservation filter

Targets with a functional binding site (FunTFBS) (190):
Tp1g00020, Tp1g00800, Tp1g01080, Tp1g01860, Tp1g02430, Tp1g02990, Tp1g07480, Tp1g08670, Tp1g12390, Tp1g13810, Tp1g14430, Tp1g16060, Tp1g16660, Tp1g17820, Tp1g17830, Tp1g17870, Tp1g18190, Tp1g18260, Tp1g19140, Tp1g20070, Tp1g22060, Tp1g22380, Tp1g23430, Tp1g27580, Tp1g27810,
Tp1g28140, Tp1g28360, Tp1g29390, Tp1g36480, Tp1g36490, Tp1g38270, Tp1g40280, Tp1g40910, Tp1g41840, Tp2g02780, Tp2g03890, Tp2g04710, Tp2g08590, Tp2g09280, Tp2g11900, Tp2g12680, Tp2g12930, Tp2g14920, Tp2g15870, Tp2g16520, Tp2g18970, Tp2g20620, Tp2g21200, Tp2g21460, Tp2g21540,
Tp2g29120, Tp2g29450, Tp2g29500, Tp2g29990, Tp2g30370, Tp3g01740, Tp3g01810, Tp3g03220, Tp3g03330, Tp3g04970, Tp3g06480, Tp3g06690, Tp3g07740, Tp3g08000, Tp3g08990, Tp3g09940, Tp3g10820, Tp3g10950, Tp3g11440, Tp3g13190, Tp3g14920, Tp3g16690, Tp3g17220, Tp4g00470, Tp4g01300,
Tp4g01390, Tp4g01850, Tp4g02790, Tp4g05710, Tp4g11270, Tp4g11280, Tp4g13150, Tp4g20000, Tp4g20660, Tp4g21080, Tp4g21440, Tp4g21580, Tp4g21780, Tp4g21830, Tp4g23710, Tp4g26200, Tp4g26260, Tp5g01250, Tp5g01790, Tp5g02340, Tp5g03190, Tp5g03550, Tp5g04260, Tp5g04270, Tp5g05020,
Tp5g06750, Tp5g07800, Tp5g08380, Tp5g08510, Tp5g08760, Tp5g09480, Tp5g10140, Tp5g11590, Tp5g11930, Tp5g14050, Tp5g14550, Tp5g19240, Tp5g20520, Tp5g21000, Tp5g22070, Tp5g22090, Tp5g22170, Tp5g24170, Tp5g24190, Tp5g24430, Tp5g24440, Tp5g25060, Tp5g27400, Tp5g28020, Tp5g28380,
Tp5g28650, Tp5g29260, Tp5g32860, Tp5g35170, Tp5g35840, Tp5g35980, Tp6g02820, Tp6g04310, Tp6g07430, Tp6g12330, Tp6g16390, Tp6g17400, Tp6g17520, Tp6g17980, Tp6g17990, Tp6g19900, Tp6g19910, Tp6g20090, Tp6g22900, Tp6g22910, Tp6g23600, Tp6g24200, Tp6g25840, Tp6g26120, Tp6g28900,
Tp6g29230, Tp6g29770, Tp6g30420, Tp6g30630, Tp6g31040, Tp6g31350, Tp6g34350, Tp6g34400, Tp6g34850, Tp6g34990, Tp6g36490, Tp6g37210, Tp6g38220, Tp6g38580, Tp6g38810, Tp6g39450, Tp6g41090, Tp7g00080, Tp7g06870, Tp7g10090, Tp7g11220, Tp7g11500, Tp7g15070, Tp7g18310, Tp7g18480,
Tp7g18490, Tp7g19940, Tp7g23630, Tp7g25960, Tp7g26420, Tp7g27200, Tp7g28450, Tp7g28860, Tp7g29030, Tp7g31730, Tp7g33770, Tp7g34410, Tp7g34740, Tp7g35320, Tp7g36880

Targets with a motif in a conserved element (706):
Tp1g10860, Tp6g18820, Tp5g34090, Tp1g22830, Tp6g36860, Tp5g24810, Tp5g16230, Tp5g26970, Tp7g31070, Tp3g00560, Tp7g16350, Tp1g38610, Tp6g33860, Tp6g07700, Tp5g32980, Tp4g24890, Tp5g00890, Tp3g28490, Tp5g15650, Tp6g20690, Tp1g05720, Tp6g03110, Tp1g13380, Tp7g03590, Tp7g12200,
Tp3g00180, Tp4g19560, Tp6g38960, Tp6g12400, Tp5g33680, Tp6g39070, Tp5g06990, Tp3g06430, Tp1g29360, Tp7g31050, Tp2g13590, Tp1g39320, Tp1g24670, Tp4g18200, Tp5g08470, Tp5g36040, Tp7g34320, Tp1g16900, Tp3g02950, Tp7g24870, Tp3g12380, Tp6g01720, Tp5g29140, Tp4g14920, Tp3g10610,
Tp1g13220, Tp6g36060, Tp1g35530, Tp5g26790, Tp2g22450, Tp2g01460, Tp6g25040, Tp3g01070, Tp4g21700, Tp2g26430, Tp7g30550, Tp3g10510, Tp1g04610, Tp1g00170, Tp4g23970, Tp2g30620, Tp4g21150, Tp1g19270, Tp2g15560, Tp3g02140, Tp4g15520, Tp5g03690, Tp3g29240, Tp6g08400, Tp1g10070,
Tp2g07700, Tp5g33270, Tp3g33710, Tp1g09420, Tp1g00540, Tp6g37920, Tp3g08810, Tp1g12120, Tp3g05140, Tp6g14230, Tp7g33050, Tp7g16750, Tp6g15100, Tp7g30270, Tp1g26320, Tp3g21780, Tp6g25120, Tp1g06280, Tp7g21540, Tp4g23490, Tp1g09710, Tp6g28470, Tp1g01650, Tp6g36500, Tp1g38770,
Tp4g29050, Tp5g35890, Tp4g23460, Tp7g31280, Tp4g21270, Tp7g21030, Tp5g23670, Tp3g07040, Tp5g14780, Tp6g38950, Tp5g01570, Tp6g08390, Tp2g23990, Tp5g14110, Tp1g07780, Tp7g33520, Tp3g20800, Tp5g07950, Tp5g19910, Tp6g38020, Tp5g13910, Tp7g28270, Tp6g13300, Tp2g27040, Tp1g25340,
Tp2g13840, Tp5g26310, Tp4g00880, Tp7g12110, Tp7g14330, Tp3g14510, Tp6g22580, Tp3g00030, Tp6g18630, Tp7g26000, Tp7g14200, Tp6g35720, Tp6g19940, Tp6g31970, Tp7g24850, Tp7g16100, Tp2g25470, Tp6g16190, Tp6g15240, Tp1g12700, Tp6g22370, Tp6g17150, Tp2g30180, Tp7g16870, Tp2g27290,
Tp6g18640, Tp1g27100, Tp6g05790, Tp5g00680, Tp1g07360, Tp1g05250, Tp4g10260, Tp6g25780, Tp2g11250, Tp2g01480, Tp5g31760, Tp5g34250, Tp3g20510, Tp3g20440, Tp2g00310, Tp6g23420, Tp2g14060, Tp2g12590, Tp6g38110, Tp4g19380, Tp6g29510, Tp4g23210, Tp5g22270, Tp1g00790, Tp4g22740,
Tp6g30460, Tp2g17910, Tp6g22280, Tp5g15750, Tp5g08660, Tp4g22300, Tp4g24450, Tp2g22330, Tp4g25460, Tp5g00360, Tp6g25350, Tp5g30030, Tp4g05560, Tp6g37050, Tp3g00270, Tp7g21590, Tp1g41460, Tp6g33270, Tp7g03070, Tp6g34730, Tp5g30360, Tp5g23850, Tp3g02070, Tp7g26170, Tp2g30140,
Tp7g36560, Tp3g04120, Tp3g05910, Tp5g15770, Tp3g17420, Tp7g33700, Tp1g23640, Tp7g32200, Tp7g35200, Tp4g01040, Tp1g36030, Tp7g08810, Tp7g33480, Tp5g02220, Tp4g27490, Tp3g09170, Tp3g14330, Tp3g06440, Tp7g00290, Tp3g09380, Tp2g07190, Tp5g02940, Tp7g36950, Tp5g35530, Tp1g33770,
Tp5g14300, Tp4g00870, Tp2g01520, Tp7g23720, Tp3g10440, Tp4g01280, Tp7g20890, Tp4g17910, Tp6g26820, Tp2g24830, Tp6g34860, Tp6g26600, Tp6g27470, Tp6g18890, Tp5g07730, Tp3g19210, Tp6g36510, Tp2g28320, Tp3g18030, Tp3g28570, Tp5g29310, Tp4g17340, Tp5g29890, Tp5g04670, Tp1g14280,
Tp1g38760, Tp2g13570, Tp3g06840, Tp5g12670, Tp7g22220, Tp7g31080, Tp5g06600, Tp3g23130, Tp1g00180, Tp1g10810, Tp1g09700, Tp3g33100, Tp6g05830, Tp3g17170, Tp5g35220, Tp2g27800, Tp5g10210, Tp4g01640, Tp5g09320, Tp7g34900, Tp3g17280, Tp4g04100, Tp7g37550, Tp5g00090, Tp4g20550,
Tp3g33700, Tp1g24780, Tp4g13700, Tp1g14290, Tp5g02020, Tp3g10180, Tp7g24020, Tp4g25470, Tp6g08030, Tp5g12980, Tp7g01960, Tp6g01880, Tp6g38100, Tp6g29500, Tp7g23580, Tp3g06490, Tp6g23520, Tp4g19510, Tp5g12100, Tp1g21660, Tp2g22750, Tp6g31760, Tp2g15570, Tp1g41300, Tp2g23970,
Tp5g33060, Tp6g12970, Tp6g34090, Tp6g05660, Tp3g07860, Tp6g13730, Tp3g32240, Tp3g20780, Tp5g26380, Tp6g24430, Tp2g24180, Tp4g18490, Tp1g33540, Tp5g30690, Tp5g26660, Tp1g35240, Tp5g16180, Tp2g11980, Tp5g29600, Tp4g14790, Tp1g28510, Tp3g15940, Tp4g26070, Tp6g01790, Tp4g15960,
Tp7g28590, Tp6g39720, Tp5g34500, Tp1g27210, Tp2g03500, Tp6g26980, Tp7g22830, Tp7g32480, Tp2g12650, Tp5g33720, Tp7g24700, Tp6g37170, Tp6g31750, Tp4g26820, Tp1g08200, Tp3g17910, Tp1g30310, Tp3g04100, Tp7g00460, Tp2g26040, Tp6g32760, Tp1g10700, Tp5g25260, Tp7g31970, Tp3g22330,
Tp1g37240, Tp1g21370, Tp7g10870, Tp3g15210, Tp7g32660, Tp5g07550, Tp2g05630, Tp5g10000, Tp2g29150, Tp3g10070, Tp3g09900, Tp3g16730, Tp5g33760, Tp2g12580, Tp3g33890, Tp3g11900, Tp3g27310, Tp3g13490, Tp3g13460, Tp6g03350, Tp4g28080, Tp6g32980, Tp5g02280, Tp4g18450, Tp7g14220,
Tp2g28190, Tp7g35120, Tp5g27160, Tp6g33100, Tp7g25030, Tp7g27630, Tp6g33110, Tp4g17990, Tp1g01660, Tp6g41020, Tp5g14490, Tp1g12360, Tp2g12060, Tp4g26590, Tp2g29130, Tp3g03250, Tp1g07890, Tp4g26490, Tp2g16950, Tp6g17500, Tp2g12400, Tp5g26800, Tp5g32640, Tp1g21380, Tp3g05740,
Tp3g16330, Tp5g11810, Tp6g03920, Tp6g09730, Tp1g28770, Tp4g12640, Tp6g24420, Tp4g23010, Tp1g34200, Tp1g21790, Tp5g32660, Tp3g20680, Tp3g02600, Tp6g29780, Tp5g03020, Tp6g01950, Tp5g00030, Tp1g23420, Tp6g33840, Tp2g30740, Tp6g37330, Tp4g26680, Tp6g25760, Tp1g25130, Tp6g01270,
Tp4g27350, Tp6g15120, Tp6g26850, Tp4g28230, Tp6g00300, Tp4g22480, Tp6g35760, Tp2g14010, Tp3g20360, Tp5g08530, Tp2g10970, Tp5g03060, Tp4g19750, Tp1g33800, Tp1g34440, Tp3g22460, Tp5g12710, Tp2g11680, Tp3g08560, Tp1g00090, Tp2g28570, Tp5g16640, Tp6g25640, Tp1g26990, Tp3g16020,
Tp2g14490, Tp3g08830, Tp5g10450, Tp5g35950, Tp5g05800, Tp4g29330, Tp7g17900, Tp4g14200, Tp5g17930, Tp3g29900, Tp7g35870, Tp1g20160, Tp6g38190, Tp4g15950, Tp5g08790, Tp3g07960, Tp6g37340, Tp1g01090, Tp5g32130, Tp7g36160, Tp4g03070, Tp5g07040, Tp7g28720, Tp3g07250, Tp1g38320,
Tp3g16210, Tp1g09750, Tp7g24230, Tp5g14980, Tp3g15220, Tp3g16280, Tp2g28510, Tp4g00360, Tp7g37220, Tp6g37950, Tp5g08920, Tp2g28050, Tp6g40490, Tp7g18180, Tp6g23760, Tp1g41480, Tp1g12650, Tp7g23130, Tp6g16000, Tp3g19320, Tp7g37130, Tp2g19390, Tp4g15510, Tp7g35550, Tp1g27980,
Tp3g03710, Tp2g00230, Tp1g31440, Tp6g21960, Tp7g16600, Tp7g28600, Tp7g32650, Tp5g31230, Tp3g01460, Tp2g24270, Tp4g27290, Tp5g28210, Tp6g22340, Tp5g02370, Tp4g27550, Tp3g23400, Tp5g13520, Tp2g10310, Tp3g02270, Tp3g23320, Tp1g19130, Tp3g16780, Tp4g00110, Tp4g21490, Tp5g12230,
Tp7g17890, Tp3g29720, Tp4g14500, Tp2g19360, Tp1g27080, Tp3g06310, Tp3g01770, Tp3g08340, Tp6g32420, Tp3g03620, Tp5g32240, Tp4g14550, Tp2g03490, Tp7g12920, Tp3g12370, Tp6g27850, Tp3g18000, Tp1g00160, Tp4g02090, Tp6g18910, Tp4g15890, Tp2g18250, Tp4g07000, Tp1g38150, Tp3g17560,
Tp3g33060, Tp1g04850, Tp6g03160, Tp1g21560, Tp1g09400, Tp1g41780, Tp4g20300, Tp1g35870, Tp3g16230, Tp6g25800, Tp4g01430, Tp7g31350, Tp6g36280, Tp5g24110, Tp3g19410, Tp1g09240, Tp2g12390, Tp3g16980, Tp6g19710, Tp1g15770, Tp3g24920, Tp7g31260, Tp5g06970, Tp2g29040, Tp2g05090,
Tp6g25590, Tp3g03350, Tp6g40800, Tp6g27270, Tp6g29830, Tp7g37450, Tp6g03680, Tp2g04560, Tp1g01130, Tp7g22230, Tp6g01540, Tp2g04520, Tp3g18560, Tp3g10680, Tp5g34750, Tp3g15800, Tp5g07370, Tp1g05370, Tp6g26560, Tp2g26860, Tp6g20270, Tp6g04810, Tp6g19290, Tp4g26190, Tp2g22600,
Tp6g25360, Tp1g22950, Tp3g10150, Tp6g32460, Tp1g16240, Tp4g14830, Tp4g20840, Tp1g02850, Tp1g26980, Tp7g13060, Tp6g19010, Tp3g16520, Tp4g27890, Tp2g29800, Tp5g13290, Tp3g10020, Tp5g00630, Tp1g28550, Tp1g37790, Tp5g26500, Tp2g24160, Tp1g16450, Tp3g05820, Tp3g00430, Tp4g13980,
Tp5g06080, Tp6g34540, Tp4g14930, Tp7g10120, Tp3g00260, Tp3g07710, Tp5g29490, Tp1g41890, Tp3g11700, Tp7g35880, Tp7g14360, Tp6g21510, Tp5g30940, Tp4g22320, Tp6g01730, Tp2g30400, Tp5g17110, Tp1g11570, Tp4g18530, Tp6g27940, Tp5g08550, Tp2g00010, Tp1g16610, Tp7g03540, Tp2g22740,
Tp3g23610, Tp6g18520, Tp3g33050, Tp3g19740, Tp7g19990, Tp3g01340, Tp6g25330, Tp7g15550, Tp2g20630, Tp6g30170, Tp1g34510, Tp7g24270, Tp3g00700, Tp7g24820, Tp6g39170, Tp5g06100, Tp2g11240, Tp5g32250, Tp6g23850, Tp7g18640, Tp1g05450, Tp2g24410, Tp5g01930, Tp3g15150, Tp2g12120,
Tp6g03670, Tp7g36700, Tp3g19070, Tp4g02550, Tp4g00300, Tp4g16250, Tp1g14240, Tp6g00450, Tp2g20670, Tp1g21690, Tp7g16360, Tp6g39080, Tp2g25830, Tp2g16270, Tp5g24460, Tp3g03920, Tp2g00710, Tp1g05830, Tp5g33090, Tp4g23840, Tp3g10490, Tp4g15940, Tp1g28240, Tp4g28300, Tp7g30610,
Tp6g03020, Tp7g00390, Tp3g22710, Tp3g17870, Tp2g30450, Tp5g21180
